Organism: Medicago truncatula
Source: MapMan bin assignment (PLAZA 5.0)

Genes assigned to this bin (4):
Medtr5g069310, Medtr5g071360, Medtr3g087220, Medtr3g464580

MapMan bin: Amino acid metabolism > biosynthesis > aspartate family > asparagine > glutamine-dependent asparagine synthetase
Identifier: 4.1.2.1.1
Parent bin: Amino acid metabolism > biosynthesis > aspartate family > asparagine
